L-proline biosynthesis in Bifidobacterium aerophilum

Class: Amino-acid biosynthesis. Proteins placed by automatic annotation (unreviewed entries).

Sub-pathway: L-glutamate 5-semialdehyde from L-glutamate
Step 1 of 2: glutamate 5-kinase (EC 2.7.2.11). Genes: proB (GFD25_03850, A0A6N9Z3S0)
  L-glutamate + ATP = L-glutamyl 5-phosphate + ADP [RHEA:14877]
Step 2 of 2: glutamate-5-semialdehyde dehydrogenase (EC 1.2.1.41). Genes: proA (GFD25_03310, A0A6N9Z3A4)
  L-glutamate 5-semialdehyde + phosphate + NADP(+) = L-glutamyl 5-phosphate + NADPH + H(+) [RHEA:19541]

Sub-pathway: L-proline from L-glutamate 5-semialdehyde
Step 1 of 1: pyrroline-5-carboxylate reductase (EC 1.5.1.2). Genes: proC (GFD25_07720, A0A6N9Z636)
  L-proline + NADP(+) = (S)-1-pyrroline-5-carboxylate + NADPH + 2 H(+) [RHEA:14109]
  L-proline + NAD(+) = (S)-1-pyrroline-5-carboxylate + NADH + 2 H(+) [RHEA:14105]
